One subsystem of 1192864.20 (emmamglass/ProbioticsAndWomensHealth), a genome-scale metabolic model of Leptospira mayottensis 200901116: 15 reactions and 10 genes.
The model file names no subsystems; reactions are grouped by the subsystem or pathway that their identifiers have in BiGG, VMH, KEGG or MetaCyc, so a group may be only a fragment of its pathway.
The model names genes by KEGG entries, such as lmay:DPV73_18620. These are probably homologs, not this organism's own genes.

1. CTP:D-Tagatose 6-phosphate 1-phosphotransferase, EC 2.7.1.11
   D-Tagatose 6-phosphate + CTP ⇌ D-Tagatose 1,6-biphosphate + H+ + CDP  (cytosol)
   Genes: lmay:DPV73_18620

2. ITP:D-Tagatose 6-phosphate 1-phosphotransferase, EC 2.7.1.11
   ITP + D-Tagatose 6-phosphate ⇌ H+ + IDP + D-Tagatose 1,6-biphosphate  (cytosol)
   Genes: lmay:DPV73_18620

3. UTP:D-Tagatose 6-phosphate 1-phosphotransferase, EC 2.7.1.11
   UTP + D-Tagatose 6-phosphate ⇌ UDP + H+ + D-Tagatose 1,6-biphosphate  (cytosol)
   Genes: lmay:DPV73_18620

4. ATP:D-tagatose-6-phosphate 1-phosphotransferase, EC 2.7.1.11, 2.7.1.144, 2.7.1.56
   ATP + D-Tagatose 6-phosphate ⇌ ADP + H+ + D-Tagatose 1,6-biphosphate  (cytosol)
   Genes: lmay:DPV73_18620

5. 4-epimerase, EC 5.1.3.2
   UDP-glucose ⇌ UDP-galactose  (cytosol)
   Genes: tig:THII_0054 or lmay:DPV73_05750 or lmay:DPV73_03120 or thb:N186_08950

6. Manninotriose Galactohydrolase, EC 3.2.1.22
   Manninotriose + H2O ⇌ Galactose + Melibiose  (cytosol)
   Genes: lmay:DPV73_00570

7. ATP:D-galactose 1-phosphotransferase, EC 2.7.1.6
   Galactose + ATP ⇌ D-Galactose 1-phosphate + ADP + H+  (cytosol)
   Genes: lmay:DPV73_02080

8. Galactosylglycerol Galactohydrolase, EC 3.2.1.22
   Galactosylglycerol + H2O ⇌ Glycerol + Galactose  (cytosol)
   Genes: lmay:DPV73_00570

9. Melibiitol Galactohydrolase, EC 3.2.1.22
   Melibiitol + H2O ⇌ Galactose + Sorbitol  (cytosol)
   Genes: lmay:DPV73_00570

10. Epimelibiose Galactohydrolase, EC 3.2.1.22
   Epimelibiose + H2O ⇌ D-Mannose + Galactose  (cytosol)
   Genes: lmay:DPV73_00570

11. 3-O-Alpha-D-Galactosyl-1D-Myo-Inositol Galactohydrolase, EC 3.2.1.22
   Galactinol + H2O ⇌ Galactose + L-Inositol  (cytosol)
   Genes: lmay:DPV73_00570

12. Melibiose Galactohydrolase, EC 3.2.1.22
   Melibiose + H2O ⇌ alpha-D-Galactose + ALPHA-D-GLUCOSE  (cytosol)
   Genes: lmay:DPV73_00570

13. R06070, EC 3.2.1.-, 3.2.1.22
   Melitose + H2O ⇌ Sucrose + alpha-D-Galactose  (cytosol)
   Genes: lmay:DPV73_00570

14. Sucrose Alpha-Glucohydrolase, EC 3.2.1.10, 3.2.1.20, 3.2.1.26
   Sucrose + H2O ⇌ D-Fructose + ALPHA-D-GLUCOSE  (cytosol)
   Genes: acm:AciX9_0202 or dco:SAMEA4475696_1400 or lmay:DPV73_16870

15. R03634, EC 3.2.1.22
   Stachyose + H2O ⇌ Melitose + alpha-D-Galactose  (cytosol)
   Genes: lmay:DPV73_00570

Subsystem: Galactose metabolism